Dimethylallyl diphosphate biosynthesis in Pseudomonas vancouverensis

Class: Isoprenoid biosynthesis. Proteins placed by automatic annotation (unreviewed entries).

Sub-pathway: dimethylallyl diphosphate from (2E)-4-hydroxy-3-methylbutenyl diphosphate
Step 1 of 1: 4-hydroxy-3-methylbut-2-enyl diphosphate reductase (EC 1.17.7.4). Genes: ispH (EIY72_23275, A0A1H2PIX7)
  dimethylallyl diphosphate + 2 oxidized [2Fe-2S]-[ferredoxin] + H2O = (2E)-4-hydroxy-3-methylbut-2-enyl diphosphate + 2 reduced [2Fe-2S]-[ferredoxin] + 2 H(+) [RHEA:24825]
  isopentenyl diphosphate + 2 oxidized [2Fe-2S]-[ferredoxin] + H2O = (2E)-4-hydroxy-3-methylbut-2-enyl diphosphate + 2 reduced [2Fe-2S]-[ferredoxin] + 2 H(+) [RHEA:24488]
